MapMan bin: Protein homeostasis > ubiquitin-proteasome system > ubiquitin-fold protein conjugation > ubiquitin conjugation (ubiquitylation) > ubiquitin receptor regulatory protein (DA1)
Species: Musa acuminata
Database: MapMan bin assignment (PLAZA 5.0)
Identifier: 19.2.2.1.6
Parent bin: Protein homeostasis > ubiquitin-proteasome system > ubiquitin-fold protein conjugation > ubiquitin conjugation (ubiquitylation)

Genes assigned to this bin (7):
Ma07_g00680, Ma04_g29670, Ma05_g06790, Ma10_g02350, Ma09_g07350, Ma06_g29950, Ma08_g21480
